ecModel_batch_improved (Yeast-Species-GEMs, ec_Dekkera_bruxellensis_GEM): Inositol phosphate metabolism (part 2 of 2)
Organism: Brettanomyces bruxellensis
191 reactions and 18 genes.

102. PI 3,5-P2 phosphatase (1-16:0, 2-16:1), cell envelope, EC 3.1.3.-, 3.1.3.36
   H2O + 1-phosphatidyl-1D-myo-inositol 3,5-bisphosphate (1-16:0, 2-16:1) -> 1-phosphatidyl-1D-myo-inositol 3-phosphate (1-16:0, 2-16:1) + phosphate  (cell envelope)
   Genes: A0A3F2Y4D3_DEKBR or A0A3F2XY60_DEKBR

103. PI 3-P phosphatase (1-16:0, 2-16:1), cell envelope, EC 3.1.3.-, 3.1.3.36
   H2O + 1-phosphatidyl-1D-myo-inositol 3-phosphate (1-16:0, 2-16:1) -> 1-phosphatidyl-1D-myo-inositol (1-16:0, 2-16:1) + phosphate  (cell envelope)
   Genes: A0A3F2Y4D3_DEKBR or A0A3F2XY60_DEKBR

104. phosphatidylinositol 4-kinase (1-16:0, 2-16:1), cell envelope, EC 2.7.1.67
   ATP + 1-phosphatidyl-1D-myo-inositol (1-16:0, 2-16:1) -> H+ + ADP + 1-phosphatidyl-1D-myo-inositol 4-phosphate (1-16:0, 2-16:1)  (cell envelope)
   Genes: A0A3F2Y260_DEKBR or A0A3F2Y1H5_DEKBR

105. PI 4-P 5-kinase (1-16:0, 2-16:1), cell envelope, EC 2.7.1.68
   ATP + 1-phosphatidyl-1D-myo-inositol 4-phosphate (1-16:0, 2-16:1) -> H+ + ADP + 1-phosphatidyl-1D-myo-inositol 4,5-bisphosphate (1-16:0, 2-16:1)  (cell envelope)
   Genes: A0A3F2Y4J0_DEKBR

106. PI 4,5-P2 phosphatase (1-16:0, 2-16:1), cell envelope, EC 3.1.3.-, 3.1.3.36
   1-phosphatidyl-1D-myo-inositol 4,5-bisphosphate (1-16:0, 2-16:1) + H2O -> 1-phosphatidyl-1D-myo-inositol 4-phosphate (1-16:0, 2-16:1) + phosphate  (cell envelope)
   Genes: A0A3F2Y4D3_DEKBR or A0A3F2XY60_DEKBR

107. PI 4-P phosphatase (1-16:0, 2-16:1), cell envelope, EC 3.1.3.-, 3.1.3.36
   1-phosphatidyl-1D-myo-inositol 4-phosphate (1-16:0, 2-16:1) + H2O -> 1-phosphatidyl-1D-myo-inositol (1-16:0, 2-16:1) + phosphate  (cell envelope)
   Genes: A0A3F2Y4D3_DEKBR or A0A3F2XY60_DEKBR

108. PI 3,5-P2 phosphatase (1-16:1, 2-16:1), cell envelope, EC 3.1.3.-, 3.1.3.36
   H2O + 1-phosphatidyl-1D-myo-inositol 3,5-bisphosphate (1-16:1, 2-16:1) -> phosphate + 1-phosphatidyl-1D-myo-inositol 3-phosphate (1-16:1, 2-16:1)  (cell envelope)
   Genes: A0A3F2Y4D3_DEKBR or A0A3F2XY60_DEKBR

109. PI 3-P phosphatase (1-16:1, 2-16:1), cell envelope, EC 3.1.3.-, 3.1.3.36
   H2O + 1-phosphatidyl-1D-myo-inositol 3-phosphate (1-16:1, 2-16:1) -> 1-phosphatidyl-1D-myo-inositol (1-16:1, 2-16:1) + phosphate  (cell envelope)
   Genes: A0A3F2Y4D3_DEKBR or A0A3F2XY60_DEKBR

110. phosphatidylinositol 4-kinase (1-16:1, 2-16:1), cell envelope, EC 2.7.1.67
   ATP + 1-phosphatidyl-1D-myo-inositol (1-16:1, 2-16:1) -> H+ + ADP + 1-phosphatidyl-1D-myo-inositol 4-phosphate (1-16:1, 2-16:1)  (cell envelope)
   Genes: A0A3F2Y260_DEKBR or A0A3F2Y1H5_DEKBR

111. PI 4-P 5-kinase (1-16:1, 2-16:1), cell envelope, EC 2.7.1.68
   ATP + 1-phosphatidyl-1D-myo-inositol 4-phosphate (1-16:1, 2-16:1) -> H+ + ADP + 1-phosphatidyl-1D-myo-inositol 4,5-bisphosphate (1-16:1, 2-16:1)  (cell envelope)
   Genes: A0A3F2Y4J0_DEKBR

112. PI 4,5-P2 phosphatase (1-16:1, 2-16:1), cell envelope, EC 3.1.3.-, 3.1.3.36
   1-phosphatidyl-1D-myo-inositol 4,5-bisphosphate (1-16:1, 2-16:1) + H2O -> 1-phosphatidyl-1D-myo-inositol 4-phosphate (1-16:1, 2-16:1) + phosphate  (cell envelope)
   Genes: A0A3F2Y4D3_DEKBR or A0A3F2XY60_DEKBR

113. PI 4-P phosphatase (1-16:1, 2-16:1), cell envelope, EC 3.1.3.-, 3.1.3.36
   1-phosphatidyl-1D-myo-inositol 4-phosphate (1-16:1, 2-16:1) + H2O -> 1-phosphatidyl-1D-myo-inositol (1-16:1, 2-16:1) + phosphate  (cell envelope)
   Genes: A0A3F2Y4D3_DEKBR or A0A3F2XY60_DEKBR

114. PI 3,5-P2 phosphatase (1-18:0, 2-16:1), cell envelope, EC 3.1.3.-, 3.1.3.36
   H2O + 1-phosphatidyl-1D-myo-inositol 3,5-bisphosphate (1-18:0, 2-16:1) -> phosphate + 1-phosphatidyl-1D-myo-inositol 3-phosphate (1-18:0, 2-16:1)  (cell envelope)
   Genes: A0A3F2Y4D3_DEKBR or A0A3F2XY60_DEKBR

115. PI 3-P phosphatase (1-18:0, 2-16:1), cell envelope, EC 3.1.3.-, 3.1.3.36
   H2O + 1-phosphatidyl-1D-myo-inositol 3-phosphate (1-18:0, 2-16:1) -> 1-phosphatidyl-1D-myo-inositol (1-18:0, 2-16:1) + phosphate  (cell envelope)
   Genes: A0A3F2Y4D3_DEKBR or A0A3F2XY60_DEKBR

116. phosphatidylinositol 4-kinase (1-18:0, 2-16:1), cell envelope, EC 2.7.1.67
   ATP + 1-phosphatidyl-1D-myo-inositol (1-18:0, 2-16:1) -> H+ + ADP + 1-phosphatidyl-1D-myo-inositol 4-phosphate (1-18:0, 2-16:1)  (cell envelope)
   Genes: A0A3F2Y260_DEKBR or A0A3F2Y1H5_DEKBR

117. PI 4-P 5-kinase (1-18:0, 2-16:1), cell envelope, EC 2.7.1.68
   ATP + 1-phosphatidyl-1D-myo-inositol 4-phosphate (1-18:0, 2-16:1) -> H+ + ADP + 1-phosphatidyl-1D-myo-inositol 4,5-bisphosphate (1-18:0, 2-16:1)  (cell envelope)
   Genes: A0A3F2Y4J0_DEKBR

118. PI 4,5-P2 phosphatase (1-18:0, 2-16:1), cell envelope, EC 3.1.3.-, 3.1.3.36
   1-phosphatidyl-1D-myo-inositol 4,5-bisphosphate (1-18:0, 2-16:1) + H2O -> 1-phosphatidyl-1D-myo-inositol 4-phosphate (1-18:0, 2-16:1) + phosphate  (cell envelope)
   Genes: A0A3F2Y4D3_DEKBR or A0A3F2XY60_DEKBR

119. PI 4-P phosphatase (1-18:0, 2-16:1), cell envelope, EC 3.1.3.-, 3.1.3.36
   1-phosphatidyl-1D-myo-inositol 4-phosphate (1-18:0, 2-16:1) + H2O -> 1-phosphatidyl-1D-myo-inositol (1-18:0, 2-16:1) + phosphate  (cell envelope)
   Genes: A0A3F2Y4D3_DEKBR or A0A3F2XY60_DEKBR

120. PI 3,5-P2 phosphatase (1-18:1, 2-16:1), cell envelope, EC 3.1.3.-, 3.1.3.36
   H2O + 1-phosphatidyl-1D-myo-inositol 3,5-bisphosphate (1-18:1, 2-16:1) -> phosphate + 1-phosphatidyl-1D-myo-inositol 3-phosphate (1-18:1, 2-16:1)  (cell envelope)
   Genes: A0A3F2Y4D3_DEKBR or A0A3F2XY60_DEKBR

121. PI 3-P phosphatase (1-18:1, 2-16:1), cell envelope, EC 3.1.3.-, 3.1.3.36
   H2O + 1-phosphatidyl-1D-myo-inositol 3-phosphate (1-18:1, 2-16:1) -> 1-phosphatidyl-1D-myo-inositol (1-18:1, 2-16:1) + phosphate  (cell envelope)
   Genes: A0A3F2Y4D3_DEKBR or A0A3F2XY60_DEKBR

122. phosphatidylinositol 4-kinase (1-18:1, 2-16:1), cell envelope, EC 2.7.1.67
   ATP + 1-phosphatidyl-1D-myo-inositol (1-18:1, 2-16:1) -> H+ + ADP + 1-phosphatidyl-1D-myo-inositol 4-phosphate (1-18:1, 2-16:1)  (cell envelope)
   Genes: A0A3F2Y260_DEKBR or A0A3F2Y1H5_DEKBR

123. PI 4-P 5-kinase (1-18:1, 2-16:1), cell envelope, EC 2.7.1.68
   ATP + 1-phosphatidyl-1D-myo-inositol 4-phosphate (1-18:1, 2-16:1) -> H+ + ADP + 1-phosphatidyl-1D-myo-inositol 4,5-bisphosphate (1-18:1, 2-16:1)  (cell envelope)
   Genes: A0A3F2Y4J0_DEKBR

124. PI 4,5-P2 phosphatase (1-18:1, 2-16:1), cell envelope, EC 3.1.3.-, 3.1.3.36
   1-phosphatidyl-1D-myo-inositol 4,5-bisphosphate (1-18:1, 2-16:1) + H2O -> 1-phosphatidyl-1D-myo-inositol 4-phosphate (1-18:1, 2-16:1) + phosphate  (cell envelope)
   Genes: A0A3F2Y4D3_DEKBR or A0A3F2XY60_DEKBR

125. PI 4-P phosphatase (1-18:1, 2-16:1), cell envelope, EC 3.1.3.-, 3.1.3.36
   1-phosphatidyl-1D-myo-inositol 4-phosphate (1-18:1, 2-16:1) + H2O -> 1-phosphatidyl-1D-myo-inositol (1-18:1, 2-16:1) + phosphate  (cell envelope)
   Genes: A0A3F2Y4D3_DEKBR or A0A3F2XY60_DEKBR

126. PI 3,5-P2 phosphatase (1-16:0, 2-18:1), cell envelope, EC 3.1.3.-, 3.1.3.36
   H2O + 1-phosphatidyl-1D-myo-inositol 3,5-bisphosphate (1-16:0, 2-18:1) -> phosphate + 1-phosphatidyl-1D-myo-inositol 3-phosphate (1-16:0, 2-18:1)  (cell envelope)
   Genes: A0A3F2Y4D3_DEKBR or A0A3F2XY60_DEKBR

127. PI 3-P phosphatase (1-16:0, 2-18:1), cell envelope, EC 3.1.3.-, 3.1.3.36
   H2O + 1-phosphatidyl-1D-myo-inositol 3-phosphate (1-16:0, 2-18:1) -> 1-phosphatidyl-1D-myo-inositol (1-16:0, 2-18:1) + phosphate  (cell envelope)
   Genes: A0A3F2Y4D3_DEKBR or A0A3F2XY60_DEKBR

128. phosphatidylinositol 4-kinase (1-16:0, 2-18:1), cell envelope, EC 2.7.1.67
   ATP + 1-phosphatidyl-1D-myo-inositol (1-16:0, 2-18:1) -> H+ + ADP + 1-phosphatidyl-1D-myo-inositol 4-phosphate (1-16:0, 2-18:1)  (cell envelope)
   Genes: A0A3F2Y260_DEKBR or A0A3F2Y1H5_DEKBR

129. PI 4-P 5-kinase (1-16:0, 2-18:1), cell envelope, EC 2.7.1.68
   ATP + 1-phosphatidyl-1D-myo-inositol 4-phosphate (1-16:0, 2-18:1) -> H+ + ADP + 1-phosphatidyl-1D-myo-inositol 4,5-bisphosphate (1-16:0, 2-18:1)  (cell envelope)
   Genes: A0A3F2Y4J0_DEKBR

130. PI 4,5-P2 phosphatase (1-16:0, 2-18:1), cell envelope, EC 3.1.3.-, 3.1.3.36
   1-phosphatidyl-1D-myo-inositol 4,5-bisphosphate (1-16:0, 2-18:1) + H2O -> 1-phosphatidyl-1D-myo-inositol 4-phosphate (1-16:0, 2-18:1) + phosphate  (cell envelope)
   Genes: A0A3F2Y4D3_DEKBR or A0A3F2XY60_DEKBR

131. PI 4-P phosphatase (1-16:0, 2-18:1), cell envelope, EC 3.1.3.-, 3.1.3.36
   1-phosphatidyl-1D-myo-inositol 4-phosphate (1-16:0, 2-18:1) + H2O -> 1-phosphatidyl-1D-myo-inositol (1-16:0, 2-18:1) + phosphate  (cell envelope)
   Genes: A0A3F2Y4D3_DEKBR or A0A3F2XY60_DEKBR

132. PI 3,5-P2 phosphatase (1-16:1, 2-18:1), cell envelope, EC 3.1.3.-, 3.1.3.36
   H2O + 1-phosphatidyl-1D-myo-inositol 3,5-bisphosphate (1-16:1, 2-18:1) -> phosphate + 1-phosphatidyl-1D-myo-inositol 3-phosphate (1-16:1, 2-18:1)  (cell envelope)
   Genes: A0A3F2Y4D3_DEKBR or A0A3F2XY60_DEKBR

133. PI 3-P phosphatase (1-16:1, 2-18:1), cell envelope, EC 3.1.3.-, 3.1.3.36
   H2O + 1-phosphatidyl-1D-myo-inositol 3-phosphate (1-16:1, 2-18:1) -> 1-phosphatidyl-1D-myo-inositol (1-16:1, 2-18:1) + phosphate  (cell envelope)
   Genes: A0A3F2Y4D3_DEKBR or A0A3F2XY60_DEKBR

134. phosphatidylinositol 4-kinase (1-16:1, 2-18:1), cell envelope, EC 2.7.1.67
   ATP + 1-phosphatidyl-1D-myo-inositol (1-16:1, 2-18:1) -> H+ + ADP + 1-phosphatidyl-1D-myo-inositol 4-phosphate (1-16:1, 2-18:1)  (cell envelope)
   Genes: A0A3F2Y260_DEKBR or A0A3F2Y1H5_DEKBR

135. PI 4-P 5-kinase (1-16:1, 2-18:1), cell envelope, EC 2.7.1.68
   ATP + 1-phosphatidyl-1D-myo-inositol 4-phosphate (1-16:1, 2-18:1) -> H+ + ADP + 1-phosphatidyl-1D-myo-inositol 4,5-bisphosphate (1-16:1, 2-18:1)  (cell envelope)
   Genes: A0A3F2Y4J0_DEKBR

136. PI 4,5-P2 phosphatase (1-16:1, 2-18:1), cell envelope, EC 3.1.3.-, 3.1.3.36
   1-phosphatidyl-1D-myo-inositol 4,5-bisphosphate (1-16:1, 2-18:1) + H2O -> 1-phosphatidyl-1D-myo-inositol 4-phosphate (1-16:1, 2-18:1) + phosphate  (cell envelope)
   Genes: A0A3F2Y4D3_DEKBR or A0A3F2XY60_DEKBR

137. PI 4-P phosphatase (1-16:1, 2-18:1), cell envelope, EC 3.1.3.-, 3.1.3.36
   1-phosphatidyl-1D-myo-inositol 4-phosphate (1-16:1, 2-18:1) + H2O -> 1-phosphatidyl-1D-myo-inositol (1-16:1, 2-18:1) + phosphate  (cell envelope)
   Genes: A0A3F2Y4D3_DEKBR or A0A3F2XY60_DEKBR

138. PI 3,5-P2 phosphatase (1-18:0, 2-18:1), cell envelope, EC 3.1.3.-, 3.1.3.36
   H2O + 1-phosphatidyl-1D-myo-inositol 3,5-bisphosphate (1-18:0, 2-18:1) -> phosphate + 1-phosphatidyl-1D-myo-inositol 3-phosphate (1-18:0, 2-18:1)  (cell envelope)
   Genes: A0A3F2Y4D3_DEKBR or A0A3F2XY60_DEKBR

139. PI 3-P phosphatase (1-18:0, 2-18:1), cell envelope, EC 3.1.3.-, 3.1.3.36
   H2O + 1-phosphatidyl-1D-myo-inositol 3-phosphate (1-18:0, 2-18:1) -> 1-phosphatidyl-1D-myo-inositol (1-18:0, 2-18:1) + phosphate  (cell envelope)
   Genes: A0A3F2Y4D3_DEKBR or A0A3F2XY60_DEKBR

140. phosphatidylinositol 4-kinase (1-18:0, 2-18:1), cell envelope, EC 2.7.1.67
   ATP + 1-phosphatidyl-1D-myo-inositol (1-18:0, 2-18:1) -> H+ + ADP + 1-phosphatidyl-1D-myo-inositol 4-phosphate (1-18:0, 2-18:1)  (cell envelope)
   Genes: A0A3F2Y260_DEKBR or A0A3F2Y1H5_DEKBR

141. PI 4-P 5-kinase (1-18:0, 2-18:1), cell envelope, EC 2.7.1.68
   ATP + 1-phosphatidyl-1D-myo-inositol 4-phosphate (1-18:0, 2-18:1) -> H+ + ADP + 1-phosphatidyl-1D-myo-inositol 4,5-bisphosphate (1-18:0, 2-18:1)  (cell envelope)
   Genes: A0A3F2Y4J0_DEKBR

142. PI 4,5-P2 phosphatase (1-18:0, 2-18:1), cell envelope, EC 3.1.3.-, 3.1.3.36
   1-phosphatidyl-1D-myo-inositol 4,5-bisphosphate (1-18:0, 2-18:1) + H2O -> 1-phosphatidyl-1D-myo-inositol 4-phosphate (1-18:0, 2-18:1) + phosphate  (cell envelope)
   Genes: A0A3F2Y4D3_DEKBR or A0A3F2XY60_DEKBR

143. PI 4-P phosphatase (1-18:0, 2-18:1), cell envelope, EC 3.1.3.-, 3.1.3.36
   1-phosphatidyl-1D-myo-inositol 4-phosphate (1-18:0, 2-18:1) + H2O -> 1-phosphatidyl-1D-myo-inositol (1-18:0, 2-18:1) + phosphate  (cell envelope)
   Genes: A0A3F2Y4D3_DEKBR or A0A3F2XY60_DEKBR

144. PI 3,5-P2 phosphatase (1-18:1, 2-18:1), cell envelope, EC 3.1.3.-, 3.1.3.36
   H2O + 1-phosphatidyl-1D-myo-inositol 3,5-bisphosphate (1-18:1, 2-18:1) -> phosphate + 1-phosphatidyl-1D-myo-inositol 3-phosphate (1-18:1, 2-18:1)  (cell envelope)
   Genes: A0A3F2Y4D3_DEKBR or A0A3F2XY60_DEKBR

145. PI 3-P phosphatase (1-18:1, 2-18:1), cell envelope, EC 3.1.3.-, 3.1.3.36
   H2O + 1-phosphatidyl-1D-myo-inositol 3-phosphate (1-18:1, 2-18:1) -> 1-phosphatidyl-1D-myo-inositol (1-18:1, 2-18:1) + phosphate  (cell envelope)
   Genes: A0A3F2Y4D3_DEKBR or A0A3F2XY60_DEKBR

146. phosphatidylinositol 4-kinase (1-18:1, 2-18:1), cell envelope, EC 2.7.1.67
   ATP + 1-phosphatidyl-1D-myo-inositol (1-18:1, 2-18:1) -> H+ + ADP + 1-phosphatidyl-1D-myo-inositol 4-phosphate (1-18:1, 2-18:1)  (cell envelope)
   Genes: A0A3F2Y260_DEKBR or A0A3F2Y1H5_DEKBR

147. PI 4-P 5-kinase (1-18:1, 2-18:1), cell envelope, EC 2.7.1.68
   ATP + 1-phosphatidyl-1D-myo-inositol 4-phosphate (1-18:1, 2-18:1) -> H+ + ADP + 1-phosphatidyl-1D-myo-inositol 4,5-bisphosphate (1-18:1, 2-18:1)  (cell envelope)
   Genes: A0A3F2Y4J0_DEKBR

148. PI 4,5-P2 phosphatase (1-18:1, 2-18:1), cell envelope, EC 3.1.3.-, 3.1.3.36
   1-phosphatidyl-1D-myo-inositol 4,5-bisphosphate (1-18:1, 2-18:1) + H2O -> 1-phosphatidyl-1D-myo-inositol 4-phosphate (1-18:1, 2-18:1) + phosphate  (cell envelope)
   Genes: A0A3F2Y4D3_DEKBR or A0A3F2XY60_DEKBR

149. PI 4-P phosphatase (1-18:1, 2-18:1), cell envelope, EC 3.1.3.-, 3.1.3.36
   1-phosphatidyl-1D-myo-inositol 4-phosphate (1-18:1, 2-18:1) + H2O -> 1-phosphatidyl-1D-myo-inositol (1-18:1, 2-18:1) + phosphate  (cell envelope)
   Genes: A0A3F2Y4D3_DEKBR or A0A3F2XY60_DEKBR

150. PI 3,5-P2 phosphatase (1-16:0, 2-16:1), cytoplasm, EC 3.1.3.-, 3.1.3.36
   H2O + 1-phosphatidyl-1D-myo-inositol 3,5-bisphosphate (1-16:0, 2-16:1) -> phosphate + 1-phosphatidyl-1D-myo-inositol 3-phosphate (1-16:0, 2-16:1)  (cytoplasm)
   Genes: A0A3F2Y4D3_DEKBR or A0A3F2XY60_DEKBR

151. PI 3-P phosphatase (1-16:0, 2-16:1), cytoplasm, EC 3.1.3.-, 3.1.3.36, 3.1.3.64
   H2O + 1-phosphatidyl-1D-myo-inositol 3-phosphate (1-16:0, 2-16:1) -> phosphate + 1-phosphatidyl-1D-myo-inositol (1-16:0, 2-16:1)  (cytoplasm)
   Genes: A0A3F2Y4D3_DEKBR or A0A3F2YAD5_DEKBR or A0A3F2XY60_DEKBR or A0A3F2Y9B3_DEKBR

152. PI 3,5-P2 phosphatase (1-16:1, 2-16:1), cytoplasm, EC 3.1.3.-, 3.1.3.36
   H2O + 1-phosphatidyl-1D-myo-inositol 3,5-bisphosphate (1-16:1, 2-16:1) -> phosphate + 1-phosphatidyl-1D-myo-inositol 3-phosphate (1-16:1, 2-16:1)  (cytoplasm)
   Genes: A0A3F2Y4D3_DEKBR or A0A3F2XY60_DEKBR

153. PI 3-P phosphatase (1-16:1, 2-16:1), cytoplasm, EC 3.1.3.-, 3.1.3.36, 3.1.3.64
   H2O + 1-phosphatidyl-1D-myo-inositol 3-phosphate (1-16:1, 2-16:1) -> phosphate + 1-phosphatidyl-1D-myo-inositol (1-16:1, 2-16:1)  (cytoplasm)
   Genes: A0A3F2Y4D3_DEKBR or A0A3F2YAD5_DEKBR or A0A3F2XY60_DEKBR or A0A3F2Y9B3_DEKBR

154. PI 3,5-P2 phosphatase (1-18:0, 2-16:1), cytoplasm, EC 3.1.3.-, 3.1.3.36
   H2O + 1-phosphatidyl-1D-myo-inositol 3,5-bisphosphate (1-18:0, 2-16:1) -> phosphate + 1-phosphatidyl-1D-myo-inositol 3-phosphate (1-18:0, 2-16:1)  (cytoplasm)
   Genes: A0A3F2Y4D3_DEKBR or A0A3F2XY60_DEKBR

155. PI 3-P phosphatase (1-18:0, 2-16:1), cytoplasm, EC 3.1.3.-, 3.1.3.36, 3.1.3.64
   H2O + 1-phosphatidyl-1D-myo-inositol 3-phosphate (1-18:0, 2-16:1) -> phosphate + 1-phosphatidyl-1D-myo-inositol (1-18:0, 2-16:1)  (cytoplasm)
   Genes: A0A3F2Y4D3_DEKBR or A0A3F2YAD5_DEKBR or A0A3F2XY60_DEKBR or A0A3F2Y9B3_DEKBR

156. PI 3,5-P2 phosphatase (1-18:1, 2-16:1), cytoplasm, EC 3.1.3.-, 3.1.3.36
   H2O + 1-phosphatidyl-1D-myo-inositol 3,5-bisphosphate (1-18:1, 2-16:1) -> phosphate + 1-phosphatidyl-1D-myo-inositol 3-phosphate (1-18:1, 2-16:1)  (cytoplasm)
   Genes: A0A3F2Y4D3_DEKBR or A0A3F2XY60_DEKBR

157. PI 3-P phosphatase (1-18:1, 2-16:1), cytoplasm, EC 3.1.3.-, 3.1.3.36, 3.1.3.64
   H2O + 1-phosphatidyl-1D-myo-inositol 3-phosphate (1-18:1, 2-16:1) -> phosphate + 1-phosphatidyl-1D-myo-inositol (1-18:1, 2-16:1)  (cytoplasm)
   Genes: A0A3F2Y4D3_DEKBR or A0A3F2YAD5_DEKBR or A0A3F2XY60_DEKBR or A0A3F2Y9B3_DEKBR

158. PI 3,5-P2 phosphatase (1-16:0, 2-18:1), cytoplasm, EC 3.1.3.-, 3.1.3.36
   H2O + 1-phosphatidyl-1D-myo-inositol 3,5-bisphosphate (1-16:0, 2-18:1) -> phosphate + 1-phosphatidyl-1D-myo-inositol 3-phosphate (1-16:0, 2-18:1)  (cytoplasm)
   Genes: A0A3F2Y4D3_DEKBR or A0A3F2XY60_DEKBR

159. PI 3-P phosphatase (1-16:0, 2-18:1), cytoplasm, EC 3.1.3.-, 3.1.3.36, 3.1.3.64
   H2O + 1-phosphatidyl-1D-myo-inositol 3-phosphate (1-16:0, 2-18:1) -> phosphate + 1-phosphatidyl-1D-myo-inositol (1-16:0, 2-18:1)  (cytoplasm)
   Genes: A0A3F2Y4D3_DEKBR or A0A3F2YAD5_DEKBR or A0A3F2XY60_DEKBR or A0A3F2Y9B3_DEKBR

160. PI 3,5-P2 phosphatase (1-16:1, 2-18:1), cytoplasm, EC 3.1.3.-, 3.1.3.36
   H2O + 1-phosphatidyl-1D-myo-inositol 3,5-bisphosphate (1-16:1, 2-18:1) -> phosphate + 1-phosphatidyl-1D-myo-inositol 3-phosphate (1-16:1, 2-18:1)  (cytoplasm)
   Genes: A0A3F2Y4D3_DEKBR or A0A3F2XY60_DEKBR

161. PI 3-P phosphatase (1-16:1, 2-18:1), cytoplasm, EC 3.1.3.-, 3.1.3.36, 3.1.3.64
   H2O + 1-phosphatidyl-1D-myo-inositol 3-phosphate (1-16:1, 2-18:1) -> phosphate + 1-phosphatidyl-1D-myo-inositol (1-16:1, 2-18:1)  (cytoplasm)
   Genes: A0A3F2Y4D3_DEKBR or A0A3F2YAD5_DEKBR or A0A3F2XY60_DEKBR or A0A3F2Y9B3_DEKBR

162. PI 3,5-P2 phosphatase (1-18:0, 2-18:1), cytoplasm, EC 3.1.3.-, 3.1.3.36
   H2O + 1-phosphatidyl-1D-myo-inositol 3,5-bisphosphate (1-18:0, 2-18:1) -> phosphate + 1-phosphatidyl-1D-myo-inositol 3-phosphate (1-18:0, 2-18:1)  (cytoplasm)
   Genes: A0A3F2Y4D3_DEKBR or A0A3F2XY60_DEKBR

163. PI 3-P phosphatase (1-18:0, 2-18:1), cytoplasm, EC 3.1.3.-, 3.1.3.36, 3.1.3.64
   H2O + 1-phosphatidyl-1D-myo-inositol 3-phosphate (1-18:0, 2-18:1) -> phosphate + 1-phosphatidyl-1D-myo-inositol (1-18:0, 2-18:1)  (cytoplasm)
   Genes: A0A3F2Y4D3_DEKBR or A0A3F2YAD5_DEKBR or A0A3F2XY60_DEKBR or A0A3F2Y9B3_DEKBR

164. PI 3,5-P2 phosphatase (1-18:1, 2-18:1), cytoplasm, EC 3.1.3.-, 3.1.3.36
   H2O + 1-phosphatidyl-1D-myo-inositol 3,5-bisphosphate (1-18:1, 2-18:1) -> phosphate + 1-phosphatidyl-1D-myo-inositol 3-phosphate (1-18:1, 2-18:1)  (cytoplasm)
   Genes: A0A3F2Y4D3_DEKBR or A0A3F2XY60_DEKBR

165. PI 3-P phosphatase (1-18:1, 2-18:1), cytoplasm, EC 3.1.3.-, 3.1.3.36, 3.1.3.64
   H2O + 1-phosphatidyl-1D-myo-inositol 3-phosphate (1-18:1, 2-18:1) -> phosphate + 1-phosphatidyl-1D-myo-inositol (1-18:1, 2-18:1)  (cytoplasm)
   Genes: A0A3F2Y4D3_DEKBR or A0A3F2YAD5_DEKBR or A0A3F2XY60_DEKBR or A0A3F2Y9B3_DEKBR

166. PI 4,5-P2 phosphatase (1-16:0, 2-16:1), cytoplasm, EC 3.1.3.-, 3.1.3.36
   H2O + 1-phosphatidyl-1D-myo-inositol 4,5-bisphosphate (1-16:0, 2-16:1) -> phosphate + 1-phosphatidyl-1D-myo-inositol 4-phosphate (1-16:0, 2-16:1)  (cytoplasm)
   Genes: A0A3F2Y4D3_DEKBR or A0A3F2XY60_DEKBR

167. PI 4-P phosphatase (1-16:0, 2-16:1), cytoplasm, EC 3.1.3.-, 3.1.3.36
   H2O + 1-phosphatidyl-1D-myo-inositol 4-phosphate (1-16:0, 2-16:1) -> phosphate + 1-phosphatidyl-1D-myo-inositol (1-16:0, 2-16:1)  (cytoplasm)
   Genes: A0A3F2Y4D3_DEKBR or A0A3F2XY60_DEKBR

168. PI 4,5-P2 phosphatase (1-16:1, 2-16:1), cytoplasm, EC 3.1.3.-, 3.1.3.36
   H2O + 1-phosphatidyl-1D-myo-inositol 4,5-bisphosphate (1-16:1, 2-16:1) -> phosphate + 1-phosphatidyl-1D-myo-inositol 4-phosphate (1-16:1, 2-16:1)  (cytoplasm)
   Genes: A0A3F2Y4D3_DEKBR or A0A3F2XY60_DEKBR

169. PI 4-P phosphatase (1-16:1, 2-16:1), cytoplasm, EC 3.1.3.-, 3.1.3.36
   H2O + 1-phosphatidyl-1D-myo-inositol 4-phosphate (1-16:1, 2-16:1) -> phosphate + 1-phosphatidyl-1D-myo-inositol (1-16:1, 2-16:1)  (cytoplasm)
   Genes: A0A3F2Y4D3_DEKBR or A0A3F2XY60_DEKBR

170. PI 4,5-P2 phosphatase (1-18:0, 2-16:1), cytoplasm, EC 3.1.3.-, 3.1.3.36
   H2O + 1-phosphatidyl-1D-myo-inositol 4,5-bisphosphate (1-18:0, 2-16:1) -> phosphate + 1-phosphatidyl-1D-myo-inositol 4-phosphate (1-18:0, 2-16:1)  (cytoplasm)
   Genes: A0A3F2Y4D3_DEKBR or A0A3F2XY60_DEKBR

171. PI 4-P phosphatase (1-18:0, 2-16:1), cytoplasm, EC 3.1.3.-, 3.1.3.36
   H2O + 1-phosphatidyl-1D-myo-inositol 4-phosphate (1-18:0, 2-16:1) -> phosphate + 1-phosphatidyl-1D-myo-inositol (1-18:0, 2-16:1)  (cytoplasm)
   Genes: A0A3F2Y4D3_DEKBR or A0A3F2XY60_DEKBR

172. PI 4,5-P2 phosphatase (1-18:1, 2-16:1), cytoplasm, EC 3.1.3.-, 3.1.3.36
   H2O + 1-phosphatidyl-1D-myo-inositol 4,5-bisphosphate (1-18:1, 2-16:1) -> phosphate + 1-phosphatidyl-1D-myo-inositol 4-phosphate (1-18:1, 2-16:1)  (cytoplasm)
   Genes: A0A3F2Y4D3_DEKBR or A0A3F2XY60_DEKBR

173. PI 4-P phosphatase (1-18:1, 2-16:1), cytoplasm, EC 3.1.3.-, 3.1.3.36
   H2O + 1-phosphatidyl-1D-myo-inositol 4-phosphate (1-18:1, 2-16:1) -> phosphate + 1-phosphatidyl-1D-myo-inositol (1-18:1, 2-16:1)  (cytoplasm)
   Genes: A0A3F2Y4D3_DEKBR or A0A3F2XY60_DEKBR

174. PI 4,5-P2 phosphatase (1-16:0, 2-18:1), cytoplasm, EC 3.1.3.-, 3.1.3.36
   H2O + 1-phosphatidyl-1D-myo-inositol 4,5-bisphosphate (1-16:0, 2-18:1) -> phosphate + 1-phosphatidyl-1D-myo-inositol 4-phosphate (1-16:0, 2-18:1)  (cytoplasm)
   Genes: A0A3F2Y4D3_DEKBR or A0A3F2XY60_DEKBR

175. PI 4-P phosphatase (1-16:0, 2-18:1), cytoplasm, EC 3.1.3.-, 3.1.3.36
   H2O + 1-phosphatidyl-1D-myo-inositol 4-phosphate (1-16:0, 2-18:1) -> phosphate + 1-phosphatidyl-1D-myo-inositol (1-16:0, 2-18:1)  (cytoplasm)
   Genes: A0A3F2Y4D3_DEKBR or A0A3F2XY60_DEKBR

176. PI 4,5-P2 phosphatase (1-16:1, 2-18:1), cytoplasm, EC 3.1.3.-, 3.1.3.36
   H2O + 1-phosphatidyl-1D-myo-inositol 4,5-bisphosphate (1-16:1, 2-18:1) -> phosphate + 1-phosphatidyl-1D-myo-inositol 4-phosphate (1-16:1, 2-18:1)  (cytoplasm)
   Genes: A0A3F2Y4D3_DEKBR or A0A3F2XY60_DEKBR

177. PI 4-P phosphatase (1-16:1, 2-18:1), cytoplasm, EC 3.1.3.-, 3.1.3.36
   H2O + 1-phosphatidyl-1D-myo-inositol 4-phosphate (1-16:1, 2-18:1) -> phosphate + 1-phosphatidyl-1D-myo-inositol (1-16:1, 2-18:1)  (cytoplasm)
   Genes: A0A3F2Y4D3_DEKBR or A0A3F2XY60_DEKBR

178. PI 4,5-P2 phosphatase (1-18:0, 2-18:1), cytoplasm, EC 3.1.3.-, 3.1.3.36
   H2O + 1-phosphatidyl-1D-myo-inositol 4,5-bisphosphate (1-18:0, 2-18:1) -> phosphate + 1-phosphatidyl-1D-myo-inositol 4-phosphate (1-18:0, 2-18:1)  (cytoplasm)
   Genes: A0A3F2Y4D3_DEKBR or A0A3F2XY60_DEKBR

179. PI 4-P phosphatase (1-18:0, 2-18:1), cytoplasm, EC 3.1.3.-, 3.1.3.36
   H2O + 1-phosphatidyl-1D-myo-inositol 4-phosphate (1-18:0, 2-18:1) -> phosphate + 1-phosphatidyl-1D-myo-inositol (1-18:0, 2-18:1)  (cytoplasm)
   Genes: A0A3F2Y4D3_DEKBR or A0A3F2XY60_DEKBR

180. PI 4,5-P2 phosphatase (1-18:1, 2-18:1), cytoplasm, EC 3.1.3.-, 3.1.3.36
   H2O + 1-phosphatidyl-1D-myo-inositol 4,5-bisphosphate (1-18:1, 2-18:1) -> phosphate + 1-phosphatidyl-1D-myo-inositol 4-phosphate (1-18:1, 2-18:1)  (cytoplasm)
   Genes: A0A3F2Y4D3_DEKBR or A0A3F2XY60_DEKBR

181. PI 4-P phosphatase (1-18:1, 2-18:1), cytoplasm, EC 3.1.3.-, 3.1.3.36
   H2O + 1-phosphatidyl-1D-myo-inositol 4-phosphate (1-18:1, 2-18:1) -> phosphate + 1-phosphatidyl-1D-myo-inositol (1-18:1, 2-18:1)  (cytoplasm)
   Genes: A0A3F2Y4D3_DEKBR or A0A3F2XY60_DEKBR

182. PI synthase (1-16:0, 2-16:1), ER membrane (No1)
   CDP-diacylglycerol (1-16:0, 2-16:1) [endoplasmic reticulum membrane] + myo-inositol [endoplasmic reticulum membrane] + 1.9841e-05 prot_A0A3F2Y5D6 [cytoplasm] -> H+ [endoplasmic reticulum membrane] + CMP [endoplasmic reticulum membrane] + 1-phosphatidyl-1D-myo-inositol (1-16:0, 2-16:1) [endoplasmic reticulum membrane]
   Genes: A0A3F2Y5D6_DEKBR

183. PI synthase (1-16:1, 2-16:1), ER membrane (No1)
   CDP-diacylglycerol (1-16:1, 2-16:1) [endoplasmic reticulum membrane] + myo-inositol [endoplasmic reticulum membrane] + 1.9841e-05 prot_A0A3F2Y5D6 [cytoplasm] -> H+ [endoplasmic reticulum membrane] + CMP [endoplasmic reticulum membrane] + 1-phosphatidyl-1D-myo-inositol (1-16:1, 2-16:1) [endoplasmic reticulum membrane]
   Genes: A0A3F2Y5D6_DEKBR

184. PI synthase (1-18:0, 2-16:1), ER membrane (No1)
   CDP-diacylglycerol (1-18:0, 2-16:1) [endoplasmic reticulum membrane] + myo-inositol [endoplasmic reticulum membrane] + 1.9841e-05 prot_A0A3F2Y5D6 [cytoplasm] -> H+ [endoplasmic reticulum membrane] + CMP [endoplasmic reticulum membrane] + 1-phosphatidyl-1D-myo-inositol (1-18:0, 2-16:1) [endoplasmic reticulum membrane]
   Genes: A0A3F2Y5D6_DEKBR

185. PI synthase (1-18:1, 2-16:1), ER membrane (No1)
   CDP-diacylglycerol (1-18:1, 2-16:1) [endoplasmic reticulum membrane] + myo-inositol [endoplasmic reticulum membrane] + 1.9841e-05 prot_A0A3F2Y5D6 [cytoplasm] -> H+ [endoplasmic reticulum membrane] + CMP [endoplasmic reticulum membrane] + 1-phosphatidyl-1D-myo-inositol (1-18:1, 2-16:1) [endoplasmic reticulum membrane]
   Genes: A0A3F2Y5D6_DEKBR

186. PI synthase (1-16:0, 2-18:1), ER membrane (No1)
   CDP-diacylglycerol (1-16:0, 2-18:1) [endoplasmic reticulum membrane] + myo-inositol [endoplasmic reticulum membrane] + 1.9841e-05 prot_A0A3F2Y5D6 [cytoplasm] -> H+ [endoplasmic reticulum membrane] + CMP [endoplasmic reticulum membrane] + 1-phosphatidyl-1D-myo-inositol (1-16:0, 2-18:1) [endoplasmic reticulum membrane]
   Genes: A0A3F2Y5D6_DEKBR

187. PI synthase (1-16:1, 2-18:1), ER membrane (No1)
   CDP-diacylglycerol (1-16:1, 2-18:1) [endoplasmic reticulum membrane] + myo-inositol [endoplasmic reticulum membrane] + 1.9841e-05 prot_A0A3F2Y5D6 [cytoplasm] -> H+ [endoplasmic reticulum membrane] + CMP [endoplasmic reticulum membrane] + 1-phosphatidyl-1D-myo-inositol (1-16:1, 2-18:1) [endoplasmic reticulum membrane]
   Genes: A0A3F2Y5D6_DEKBR

188. PI synthase (1-18:0, 2-18:1), ER membrane (No1)
   CDP-diacylglycerol (1-18:0, 2-18:1) [endoplasmic reticulum membrane] + myo-inositol [endoplasmic reticulum membrane] + 1.9841e-05 prot_A0A3F2Y5D6 [cytoplasm] -> H+ [endoplasmic reticulum membrane] + CMP [endoplasmic reticulum membrane] + 1-phosphatidyl-1D-myo-inositol (1-18:0, 2-18:1) [endoplasmic reticulum membrane]
   Genes: A0A3F2Y5D6_DEKBR

189. PI synthase (1-18:1, 2-18:1), ER membrane (No1)
   CDP-diacylglycerol (1-18:1, 2-18:1) [endoplasmic reticulum membrane] + myo-inositol [endoplasmic reticulum membrane] + 1.9841e-05 prot_A0A3F2Y5D6 [cytoplasm] -> H+ [endoplasmic reticulum membrane] + CMP [endoplasmic reticulum membrane] + 1-phosphatidyl-1D-myo-inositol (1-18:1, 2-18:1) [endoplasmic reticulum membrane]
   Genes: A0A3F2Y5D6_DEKBR

190. triose-phosphate isomerase (No1)
   dihydroxyacetone phosphate + 3.4722e-07 prot_A0A3F2Y7F9 -> glyceraldehyde 3-phosphate  (cytoplasm)
   Genes: TPI1

191. triose-phosphate isomerase (reversible) (No1)
   glyceraldehyde 3-phosphate + 1.7944e-10 prot_A0A3F2Y7F9 -> dihydroxyacetone phosphate  (cytoplasm)
   Genes: TPI1